A KEGG organism pathway
Organism: Notechis scutatus (mainland tiger snake) (Eukaryotes > Animals > Reptiles > Squamata)
Projected from a reference pathway through KEGG orthologs, so not all of it need apply to this organism.

Reaction sequence 1
Step 1: Propanoyl-CoA => (S)-Methylmalonyl-CoA. ATP + Propanoyl-CoA + HCO3- <=> ADP + Orthophosphate + (S)-Methylmalonyl-CoA (R01859, EC 6.4.1.3). Catalysed by propionyl-CoA carboxylase alpha subunit: PCCA (113412963); propionyl-CoA carboxylase beta subunit: PCCB (113425393).
Step 2: (S)-Methylmalonyl-CoA <=> (R)-Methylmalonyl-CoA. (R)-Methylmalonyl-CoA <=> (S)-Methylmalonyl-CoA (R02765, EC 5.1.99.1). Catalysed by methylmalonyl-CoA/ethylmalonyl-CoA epimerase: MCEE (113421570).
Step 3: (R)-Methylmalonyl-CoA <=> Succinyl-CoA (R00833, EC 5.4.99.2). Catalysed by methylmalonyl-CoA mutase: MMUT (113422626).

Reaction sequence 2 (genes listed for only part of it)
Step 1: Propanoyl-CoA <=> Propenoyl-CoA. Electron-transferring flavoprotein + Propanoyl-CoA <=> Reduced electron-transferring flavoprotein + Propenoyl-CoA (R04432, EC 1.3.8.1). Catalysed by butyryl-CoA dehydrogenase: ACADS (113425858). Alternatively: Propanoyl-CoA + Oxygen <=> Propenoyl-CoA + Hydrogen peroxide (R12356, EC 1.3.3.6). Catalysed by acyl-CoA oxidase: ACOX1 (113412086), ACOX3 (113427222).
Step 2: Propenoyl-CoA <=> 3-Hydroxypropionyl-CoA. 3-Hydroxypropionyl-CoA <=> Propenoyl-CoA + H2O (R03045, EC 4.2.1.17). Catalysed by enoyl-CoA hydratase: ECHS1 (113426162); enoyl-CoA hydratase / 3-hydroxyacyl-CoA dehydrogenase / 3,2-trans-enoyl-CoA isomerase: EHHADH (113426038); enoyl-CoA hydratase / long-chain 3-hydroxyacyl-CoA dehydrogenase: HADHA (113414594).
Step 3: 3-Hydroxypropionyl-CoA => 3-Hydroxypropanoate. 3-Hydroxypropanoate + CoA <=> 3-Hydroxypropionyl-CoA + H2O (R03158, EC 3.1.2.4). Catalysed by 3-hydroxyisobutyryl-CoA hydrolase: HIBCH (113412404).
Step 4: 3-Hydroxypropanoate <=> 3-Oxopropanoate. Reaction R01608. No gene is listed for this step.
Step 5: 3-Oxopropanoate => Acetyl-CoA. 3-Oxopropanoate + CoA + NAD+ <=> Acetyl-CoA + CO2 + NADH + H+ (R00705, EC 1.2.1.18, 1.2.1.27). Catalysed by malonate-semialdehyde dehydrogenase (acetylating) / methylmalonate-semialdehyde dehydrogenase: ALDH6A1 (113409967). Alternatively: 3-Oxopropanoate + CoA + NADP+ <=> Acetyl-CoA + CO2 + NADPH + H+ (R00706, EC 1.2.1.18). Catalysed by malonate-semialdehyde dehydrogenase (acetylating) / methylmalonate-semialdehyde dehydrogenase: ALDH6A1.

Further reactions
Propanoyl-CoA <=> Propionyladenylate. Propionyladenylate + CoA <=> AMP + Propanoyl-CoA (R00926, EC 6.2.1.1, 6.2.1.17). Catalysed by acetyl-CoA synthetase: 113410048, ACSS2 (113422862), ACSS1 (113423319); propionyl-CoA synthetase: ACSS3 (113412226).
Propionyladenylate <=> Propanoate. ATP + Propanoate <=> Diphosphate + Propionyladenylate (R01354, EC 6.2.1.1, 6.2.1.17). Catalysed by acetyl-CoA synthetase: 113410048, ACSS2, ACSS1; propionyl-CoA synthetase: ACSS3.
Thiamin diphosphate + 2-Oxobutanoate => 2-(alpha-Hydroxypropyl)thiamine diphosphate. 2-Oxobutanoate + Thiamin diphosphate <=> 2-(alpha-Hydroxypropyl)thiamine diphosphate + CO2 (R10996, EC 1.2.4.4). Catalysed by 2-oxoisovalerate dehydrogenase E1 component subunit alpha: BCKDHA (113431357); 2-oxoisovalerate dehydrogenase E1 component subunit beta: BCKDHB (113410575).
2-(alpha-Hydroxypropyl)thiamine diphosphate + Enzyme N6-(lipoyl)lysine <=> Enzyme N6-(S-propyldihydrolipoyl)lysine + Thiamin diphosphate (R10997, EC 1.2.4.4). Catalysed by 2-oxoisovalerate dehydrogenase E1 component subunit alpha: BCKDHA; 2-oxoisovalerate dehydrogenase E1 component subunit beta: BCKDHB.
Enzyme N6-(S-propyldihydrolipoyl)lysine => Enzyme N6-(dihydrolipoyl)lysine + Propanoyl-CoA. Propanoyl-CoA + Enzyme N6-(dihydrolipoyl)lysine <=> CoA + Enzyme N6-(S-propyldihydrolipoyl)lysine (R10998, EC 2.3.1.168). Catalysed by 2-oxoisovalerate dehydrogenase E2 component (dihydrolipoyl transacylase): DBT (113414769).
Enzyme N6-(dihydrolipoyl)lysine => Enzyme N6-(lipoyl)lysine. Enzyme N6-(dihydrolipoyl)lysine + NAD+ <=> Enzyme N6-(lipoyl)lysine + NADH + H+ (R07618, EC 1.8.1.4). Catalysed by dihydrolipoyl dehydrogenase: DLD (113418354).
beta-Alanine <=> 3-Oxopropanoate. beta-Alanine + 2-Oxoglutarate <=> 3-Oxopropanoate + L-Glutamate (R00908, EC 2.6.1.19). Catalysed by 4-aminobutyrate aminotransferase / (S)-3-amino-2-methylpropionate transaminase: ABAT (113425664).
Acetyl-CoA => Malonyl-CoA. ATP + Acetyl-CoA + HCO3- <=> ADP + Orthophosphate + Malonyl-CoA (R00742, EC 6.4.1.2). Catalysed by acetyl-CoA carboxylase / biotin carboxylase 2: ACACB (113423907); acetyl-CoA carboxylase / biotin carboxylase 1: ACACA (113420520).
Malonyl-CoA => Acetyl-CoA. Malonyl-CoA <=> Acetyl-CoA + CO2 (R00233, EC 4.1.1.9). Catalysed by malonyl-CoA decarboxylase: MLYCD (113422877).
(S)-Methylmalonyl-CoA => Propanoyl-CoA. (S)-Methylmalonyl-CoA <=> Propanoyl-CoA + CO2 (R00923, EC 4.1.1.-). Catalysed by ethylmalonyl-CoA/methylmalonyl-CoA decarboxylase: ECHDC1 (113411165).
(S)-Methylmalonate semialdehyde => Propanoyl-CoA. (S)-Methylmalonate semialdehyde + CoA + NAD+ <=> Propanoyl-CoA + CO2 + NADH + H+ (R00935, EC 1.2.1.27). Catalysed by malonate-semialdehyde dehydrogenase (acetylating) / methylmalonate-semialdehyde dehydrogenase: ALDH6A1.
Succinate <=> Succinyl-CoA. GTP + Succinate + CoA <=> GDP + Orthophosphate + Succinyl-CoA (R00432, EC 6.2.1.4). Catalysed by succinyl-CoA synthetase alpha subunit: SUCLG1 (113417879); succinyl-CoA synthetase beta subunit: SUCLA2 (113419579), SUCLG2 (113419804), 113430460, 113430790.
2-Hydroxybutanoic acid <=> 2-Oxobutanoate. 2-Hydroxybutanoic acid + NAD+ <=> 2-Oxobutanoate + NADH + H+ (R01000, EC 1.1.1.27). Catalysed by L-lactate dehydrogenase: 113412570, LDHB (113419051).

Name of this pathway: Propanoate metabolism - Notechis scutatus (mainland tiger snake)
KEGG pathway nss00640
Class: Metabolism > Carbohydrate metabolism

Modules complete in this genome
Propanoyl-CoA metabolism, propanoyl-CoA => succinyl-CoA (M00741)
